Organism: Pseudomonas jinjuensis. Proteins placed by automatic annotation (unreviewed entries).

Member: 6-carboxytetrahydropterin synthase (EC 4.1.2.50). Genes: SAMN05216193_11155 (A0A1H0JEH7)
  7,8-dihydroneopterin 3'-triphosphate + H2O = 6-carboxy-5,6,7,8-tetrahydropterin + triphosphate + acetaldehyde + 2 H(+) [RHEA:27966]
Member: 7-carboxy-7-deazaguanine synthase (EC 4.3.99.3). Genes: queE (SAMN05216193_102110, A0A1H0A6B9)
  6-carboxy-5,6,7,8-tetrahydropterin + H(+) = 7-carboxy-7-carbaguanine + NH4(+) [RHEA:27974]
Member: 7-cyano-7-deazaguanine synthase (EC 6.3.4.20). Genes: queC (SAMN05216193_102111, A0A1H0A719)
  7-carboxy-7-carbaguanine + NH4(+) + 2 ATP = 7-cyano-7-carbaguanine + 2 AMP + 2 diphosphate + 2 H(+) [RHEA:27982]

Pathway: 7-cyano-7-deazaguanine biosynthesis (purine metabolism) in Pseudomonas jinjuensis.
